Hydrolases: acting on carbon-sulfur bonds (EC 3.13) in the metabolic network rhea_MYCMM of Mycobacterium marinum (strain ATCC BAA-535 / M)

- adenosylhomocysteinase: S-adenosyl-L-homocysteine + H2O <=> adenosine + L-homocysteine [generic compartment 1]. Genes: MMAR_1295. EC 3.13.2.1
